Organism: Methanocaldococcus fervens AG86. Proteins placed by automatic annotation (unreviewed entries).

Sub-pathway: L-seryl-tRNA(Sec) from L-serine and tRNA(Sec)
Step 1 of 1: serine--tRNA ligase (EC 6.1.1.11). Genes: serS (Mefer_0505, C7P6Z6)
  tRNA(Ser) + L-serine + ATP = L-seryl-tRNA(Ser) + AMP + diphosphate + H(+) [RHEA:12292]
  tRNA(Sec) + L-serine + ATP = L-seryl-tRNA(Sec) + AMP + diphosphate + H(+) [RHEA:42580]

Sub-pathway: selenocysteinyl-tRNA(Sec) from L-seryl-tRNA(Sec) (archaeal/eukaryal route)
Step 2 of 2: O-phospho-L-seryl-tRNA(Sec):L-selenocysteinyl-tRNA synthase (EC 2.9.1.2). Genes: Mefer_0221 (C7P678)
  O-phospho-L-seryl-tRNA(Sec) + selenophosphate + H2O = L-selenocysteinyl-tRNA(Sec) + 2 phosphate [RHEA:25041]

Pathway: selenocysteinyl-tRNA(Sec) biosynthesis (aminoacyl-trna biosynthesis) in Methanocaldococcus fervens AG86.
